Organism: Kribbella pittospori. Proteins placed by automatic annotation (unreviewed entries).

Sub-pathway: NH(3) and pyruvate from L-alanine
Step 1 of 1: alanine dehydrogenase (EC 1.4.1.1). Genes: ald (E0H73_16455, A0A4R0KVD5)
  L-alanine + NAD(+) + H2O = pyruvate + NH4(+) + NADH + H(+) [RHEA:18405]

Pathway: L-alanine degradation via dehydrogenase pathway (amino-acid degradation) in Kribbella pittospori.
